A KEGG organism pathway
Organism: Trichoderma atroviride (Eukaryotes > Fungi > Ascomycetes > Sordariomycetes)
Derived from the reference map by orthology, which does not show that the pathway is active here.

[Interactions and regulation (reference wiring, genes placed by orthology)]
- TrAtP1_004368 activates TrAtP1_012433.
- The complex of TrAtP1_008187 + TrAtP1_004710 binds TrAtP1_003179/TrAtP1_001608/TrAtP1_011863.
- TrAtP1_004352 activates the complex of TrAtP1_001615 + TrAtP1_001120.

[Genes]
- TrAtP1_001887 (25780371): (RefSeq) uncharacterized protein [K02350; EC 2.7.7.7]
- TrAtP1_004710 (25778642): (RefSeq) uncharacterized protein [K03165; EC 5.6.2.1]
- TrAtP1_002034 (25783829): (RefSeq) uncharacterized protein [K03509; EC 2.7.7.7]
- TrAtP1_000369 (25775055): (RefSeq) uncharacterized protein [K03510; EC 2.7.7.7]
- TrAtP1_006067 (25784450): (RefSeq) uncharacterized protein [K03511; EC 2.7.7.7]
- TrAtP1_007882 (25777609): DNA repair protein REV1 [K03515; EC 2.7.7.-]
- TrAtP1_003593 (25776570): DNA repair protein RAD51 [K04482]
- TrAtP1_012433 (25777117): (RefSeq) uncharacterized protein [K06640; EC 2.7.11.1]
- TrAtP1_003179 (25775574): replication factor A1 [K07466]
- TrAtP1_001615 (25775481): DNA mismatch repair protein MLH1 [K08734]
- TrAtP1_003656 (25783392): crossover junction endonuclease MUS81 [K08991; EC 3.1.22.-]
- TrAtP1_001608 (25783531): replication factor A2 [K10739]
- TrAtP1_011863 (90961013): replication factor A3 [K10740]
- TrAtP1_001791 (25776006): DNA excision repair protein ERCC-4 [K10848; EC 3.1.-.-]
- TrAtP1_003855 (25783561): DNA excision repair protein ERCC-1 [K10849]
- TrAtP1_001120 (25784750): DNA mismatch repair protein PMS2 [K10858]
- TrAtP1_004368 (25783573): telomere length regulation protein [K11137]
- TrAtP1_011165 (25778317): centromere protein S [K11511]
- TrAtP1_011722 (25776796): structure-specific endonuclease subunit SLX1 [K15078; EC 3.6.1.-]
- TrAtP1_012614 (25783302): WD repeat-containing protein 48 [K15361]
- TrAtP1_004352 (25779924): (RefSeq) uncharacterized protein [K15363; EC 3.1.21.-, 3.1.4.1]
- TrAtP1_008187 (25777968): RecQ-mediated genome instability protein 1 [K15364]

The pathway described above: Fanconi anemia pathway - Trichoderma atroviride
KEGG pathway tatv03460
Class: Genetic Information Processing > Replication and repair
